Organism: Trichomalopsis sarcophagae. Proteins placed by automatic annotation (unreviewed entries).

Member: DNA 3'-5' helicase (EC 5.6.2.4). Genes: TSAR_010229 (A0A232ESU5)
  ATP + H2O = ADP + phosphate + H(+) [RHEA:13065]
Member: non-specific serine/threonine protein kinase (EC 2.7.11.1). Genes: TSAR_001940 (A0A232ESI0)
  L-seryl-[protein] + ATP = O-phospho-L-seryl-[protein] + ADP + H(+) [RHEA:17989]
  L-threonyl-[protein] + ATP = O-phospho-L-threonyl-[protein] + ADP + H(+) [RHEA:46608]
Other members. Genes: TSAR_016585 (A0A232EEZ7), TSAR_014264 (A0A232EM61), TSAR_003595 (A0A232EPE6), TSAR_000092 (A0A232EQQ0), TSAR_007077 (A0A232ER90), TSAR_013793 (A0A232ES00), TSAR_000688 (A0A232ESB6), TSAR_004143 (A0A232ETH7), TSAR_015574 (A0A232EV31), TSAR_004663 (A0A232EWV2), TSAR_004597 (A0A232EWX1), TSAR_011597 (A0A232EXH5), TSAR_000316 (A0A232F3T4), TSAR_010908 (A0A232F532), TSAR_003121 (A0A232F678), TSAR_013681 (A0A232F6V3), TSAR_012579 (A0A232F767), TSAR_012033 (A0A232F7L7), TSAR_000244 (A0A232F7N9), TSAR_000245 (A0A232F841), TSAR_014521 (A0A232F9W8), TSAR_010489 (A0A232FAL3), TSAR_016575 (A0A232FB17), TSAR_005473 (A0A232FDR9), TSAR_014610 (A0A232FDX4), TSAR_007662 (A0A232FE20), TSAR_001065 (A0A232FEZ5), TSAR_001064 (A0A232FF64), TSAR_015208 (A0A232FFR0), TSAR_007483 (A0A232FG00), TSAR_000099 (A0A232FGQ2), TSAR_001046 (A0A232FH46), TSAR_014301 (A0A232FHL6), TSAR_016682 (A0A232FIE8), TSAR_002596 (A0A232FJM1), TSAR_014185 (A0A232FKM0), TSAR_002775 (A0A232FKS0), TSAR_012680 (A0A232FKZ7), TSAR_002975 (A0A232FN38)

Pathway: protein ubiquitination (protein modification) in Trichomalopsis sarcophagae.
